A KEGG organism pathway
Organism: Gloeocapsa sp. PCC 7428 (Prokaryotes > Bacteria > Cyanobacteriota > Gloeocapsa)
Derived from the reference map by orthology, which does not show that the pathway is active here.

[Reactions]
  Bromoxynil => 3,5-Dibromo-4-hydroxybenzamide. Bromoxynil + H2O <=> 3,5-Dibromo-4-hydroxybenzamide (R07780, EC 4.2.1.84). Catalysed by nitrile hydratase subunit alpha: Glo7428_4955; nitrile hydratase subunit beta: Glo7428_4954.
  5-Fluoromuconolactone => 2-Maleylacetate. 5-Fluoromuconolactone + H2O <=> 2-Maleylacetate + Hydrofluoric acid (R08120, EC 3.1.1.45). Catalysed by carboxymethylenebutenolidase: Glo7428_0080, Glo7428_0443.
  4-Fluoromuconolactone => 2-Maleylacetate. 4-Fluoromuconolactone + H2O <=> 2-Maleylacetate + Hydrofluoric acid (R08121, EC 3.1.1.45). Catalysed by carboxymethylenebutenolidase: Glo7428_0080, Glo7428_0443.

Name of this pathway: Fluorobenzoate degradation - Gloeocapsa sp. PCC 7428
KEGG pathway glp00364
Class: Metabolism > Xenobiotics biodegradation and metabolism
